# Coenzyme metabolism > tetrahydrofolate metabolism > dihydrofolate synthetase

Organism: Oryza sativa ssp. indica
Source: MapMan bin assignment (PLAZA 5.0)

Genes assigned to this bin (1):
- OsR498G1222137800.01

Identifier: 7.5.4
Parent bin: Coenzyme metabolism > tetrahydrofolate metabolism
